4-hydroxyphenylacetate degradation in Providencia alcalifaciens DSM 30120

Class: Aromatic compound metabolism. Proteins placed by automatic annotation (unreviewed entries).

Sub-pathway: pyruvate and succinate semialdehyde from 4-hydroxyphenylacetate
Step 1 of 7: flavin reductase (NADH) (EC 1.5.1.36). Genes: hpaC (PROVALCAL_00323, B6XAH5)
  a reduced flavin + NAD(+) = an oxidized flavin + NADH + 2 H(+) [RHEA:31303]
